Phosphatidylinositol signaling pathway in Mytilus coruscus

Class: Signal transduction. Proteins placed by automatic annotation (unreviewed entries).

Other members. Genes: MCOR_2516 (A0A6J7ZZE5)
